Organism: Citrus clementina
Source: PlantRegMap
Method: promoter scan with the factor's binding motif, no further support

Genes with the motif in their promoter (1530):
Ciclev10000007m.g, Ciclev10000118m.g, Ciclev10000119m.g, Ciclev10000122m.g, Ciclev10000176m.g, Ciclev10000180m.g, Ciclev10000185m.g, Ciclev10000205m.g, Ciclev10000250m.g, Ciclev10000273m.g, Ciclev10000313m.g, Ciclev10000315m.g, Ciclev10000323m.g, Ciclev10000329m.g, Ciclev10000343m.g, Ciclev10000360m.g, Ciclev10000405m.g, Ciclev10000461m.g, Ciclev10000465m.g, Ciclev10000508m.g, Ciclev10000514m.g, Ciclev10000539m.g, Ciclev10000605m.g, Ciclev10000618m.g, Ciclev10000620m.g,
Ciclev10000625m.g, Ciclev10000656m.g, Ciclev10000658m.g, Ciclev10000723m.g, Ciclev10000748m.g, Ciclev10000767m.g, Ciclev10000768m.g, Ciclev10000770m.g, Ciclev10000834m.g, Ciclev10000850m.g, Ciclev10000874m.g, Ciclev10000875m.g, Ciclev10000885m.g, Ciclev10000889m.g, Ciclev10000921m.g, Ciclev10000940m.g, Ciclev10000949m.g, Ciclev10000960m.g, Ciclev10000980m.g, Ciclev10000988m.g, Ciclev10001000m.g, Ciclev10001005m.g, Ciclev10001059m.g, Ciclev10001106m.g, Ciclev10001159m.g,
Ciclev10001194m.g, Ciclev10001195m.g, Ciclev10001250m.g, Ciclev10001274m.g, Ciclev10001305m.g, Ciclev10001374m.g, Ciclev10001383m.g, Ciclev10001388m.g, Ciclev10001393m.g, Ciclev10001438m.g, Ciclev10001445m.g, Ciclev10001476m.g, Ciclev10001480m.g, Ciclev10001496m.g, Ciclev10001552m.g, Ciclev10001561m.g, Ciclev10001647m.g, Ciclev10001737m.g, Ciclev10001828m.g, Ciclev10001857m.g, Ciclev10001889m.g, Ciclev10001946m.g, Ciclev10001947m.g, Ciclev10001956m.g, Ciclev10001980m.g,
Ciclev10002029m.g, Ciclev10002090m.g, Ciclev10002092m.g, Ciclev10002101m.g, Ciclev10002108m.g, Ciclev10002141m.g, Ciclev10002193m.g, Ciclev10002237m.g, Ciclev10002254m.g, Ciclev10002265m.g, Ciclev10002268m.g, Ciclev10002280m.g, Ciclev10002322m.g, Ciclev10002337m.g, Ciclev10002398m.g, Ciclev10002433m.g, Ciclev10002439m.g, Ciclev10002450m.g, Ciclev10002467m.g, Ciclev10002551m.g, Ciclev10002584m.g, Ciclev10002629m.g, Ciclev10002648m.g, Ciclev10002661m.g, Ciclev10002702m.g,
Ciclev10002708m.g, Ciclev10002729m.g, Ciclev10002739m.g, Ciclev10002756m.g, Ciclev10002808m.g, Ciclev10002840m.g, Ciclev10002842m.g, Ciclev10002873m.g, Ciclev10002917m.g, Ciclev10002919m.g, Ciclev10002938m.g, Ciclev10002941m.g, Ciclev10002965m.g, Ciclev10002984m.g, Ciclev10002988m.g, Ciclev10002989m.g, Ciclev10003011m.g, Ciclev10003017m.g, Ciclev10003038m.g, Ciclev10003074m.g, Ciclev10003096m.g, Ciclev10003099m.g, Ciclev10003132m.g, Ciclev10003133m.g, Ciclev10003170m.g,
Ciclev10003174m.g, Ciclev10003221m.g, Ciclev10003254m.g, Ciclev10003292m.g, Ciclev10003297m.g, Ciclev10003363m.g, Ciclev10003364m.g, Ciclev10003399m.g, Ciclev10003414m.g, Ciclev10003419m.g, Ciclev10003446m.g, Ciclev10003466m.g, Ciclev10003471m.g, Ciclev10003487m.g, Ciclev10003490m.g, Ciclev10003513m.g, Ciclev10003530m.g, Ciclev10003600m.g, Ciclev10003616m.g, Ciclev10003620m.g, Ciclev10003621m.g, Ciclev10003697m.g, Ciclev10003698m.g, Ciclev10003702m.g, Ciclev10003704m.g,
Ciclev10003710m.g, Ciclev10003711m.g, Ciclev10003716m.g, Ciclev10003726m.g, Ciclev10003764m.g, Ciclev10003792m.g, Ciclev10003797m.g, Ciclev10003825m.g, Ciclev10003844m.g, Ciclev10003846m.g, Ciclev10003857m.g, Ciclev10003866m.g, Ciclev10003908m.g, Ciclev10003916m.g, Ciclev10003925m.g, Ciclev10003932m.g, Ciclev10003956m.g, Ciclev10003975m.g, Ciclev10003991m.g, Ciclev10003995m.g, Ciclev10004000m.g, Ciclev10004009m.g, Ciclev10004026m.g, Ciclev10004079m.g, Ciclev10004167m.g,
Ciclev10004168m.g, Ciclev10004177m.g, Ciclev10004179m.g, Ciclev10004202m.g, Ciclev10004207m.g, Ciclev10004272m.g, Ciclev10004310m.g, Ciclev10004342m.g, Ciclev10004362m.g, Ciclev10004399m.g, Ciclev10004403m.g, Ciclev10004433m.g, Ciclev10004441m.g, Ciclev10004458m.g, Ciclev10004462m.g, Ciclev10004484m.g, Ciclev10004486m.g, Ciclev10004535m.g, Ciclev10004606m.g, Ciclev10004618m.g, Ciclev10004621m.g, Ciclev10004623m.g, Ciclev10004629m.g, Ciclev10004647m.g, Ciclev10004653m.g,
Ciclev10004660m.g, Ciclev10004711m.g, Ciclev10004742m.g, Ciclev10004757m.g, Ciclev10004764m.g, Ciclev10004779m.g, Ciclev10004847m.g, Ciclev10004858m.g, Ciclev10004868m.g, Ciclev10004896m.g, Ciclev10004902m.g, Ciclev10004909m.g, Ciclev10005000m.g, Ciclev10005031m.g, Ciclev10005091m.g, Ciclev10005103m.g, Ciclev10005105m.g, Ciclev10005107m.g, Ciclev10005127m.g, Ciclev10005146m.g, Ciclev10005167m.g, Ciclev10005185m.g, Ciclev10005215m.g, Ciclev10005223m.g, Ciclev10005289m.g,
Ciclev10005304m.g, Ciclev10005325m.g, Ciclev10005422m.g, Ciclev10005428m.g, Ciclev10005435m.g, Ciclev10005448m.g, Ciclev10005536m.g, Ciclev10005548m.g, Ciclev10005570m.g, Ciclev10005661m.g, Ciclev10005678m.g, Ciclev10005765m.g, Ciclev10005826m.g, Ciclev10005834m.g, Ciclev10005857m.g, Ciclev10005892m.g, Ciclev10005901m.g, Ciclev10005912m.g, Ciclev10005915m.g, Ciclev10005922m.g, Ciclev10005924m.g, Ciclev10005992m.g, Ciclev10006002m.g, Ciclev10006030m.g, Ciclev10006034m.g,
Ciclev10006035m.g, Ciclev10006063m.g, Ciclev10006073m.g, Ciclev10006141m.g, Ciclev10006159m.g, Ciclev10006192m.g, Ciclev10006210m.g, Ciclev10006284m.g, Ciclev10006300m.g, Ciclev10006318m.g, Ciclev10006335m.g, Ciclev10006340m.g, Ciclev10006359m.g, Ciclev10006380m.g, Ciclev10006412m.g, Ciclev10006485m.g, Ciclev10006502m.g, Ciclev10006511m.g, Ciclev10006514m.g, Ciclev10006551m.g, Ciclev10006569m.g, Ciclev10006579m.g, Ciclev10006585m.g, Ciclev10006606m.g, Ciclev10006610m.g,
Ciclev10006628m.g, Ciclev10006635m.g, Ciclev10006670m.g, Ciclev10006672m.g, Ciclev10006724m.g, Ciclev10006750m.g, Ciclev10006756m.g, Ciclev10006788m.g, Ciclev10006826m.g, Ciclev10006849m.g, Ciclev10006856m.g, Ciclev10006859m.g, Ciclev10006885m.g, Ciclev10006891m.g, Ciclev10006911m.g, Ciclev10006916m.g, Ciclev10006937m.g, Ciclev10006954m.g, Ciclev10006960m.g, Ciclev10007005m.g, Ciclev10007018m.g, Ciclev10007035m.g, Ciclev10007050m.g, Ciclev10007067m.g, Ciclev10007068m.g,
Ciclev10007082m.g, Ciclev10007095m.g, Ciclev10007098m.g, Ciclev10007123m.g, Ciclev10007148m.g, Ciclev10007167m.g, Ciclev10007181m.g, Ciclev10007241m.g, Ciclev10007244m.g, Ciclev10007254m.g, Ciclev10007276m.g, Ciclev10007279m.g, Ciclev10007317m.g, Ciclev10007333m.g, Ciclev10007350m.g, Ciclev10007356m.g, Ciclev10007384m.g, Ciclev10007460m.g, Ciclev10007467m.g, Ciclev10007602m.g, Ciclev10007637m.g, Ciclev10007669m.g, Ciclev10007699m.g, Ciclev10007706m.g, Ciclev10007739m.g,
Ciclev10007745m.g, Ciclev10007818m.g, Ciclev10007831m.g, Ciclev10007837m.g, Ciclev10007857m.g, Ciclev10007902m.g, Ciclev10007948m.g, Ciclev10007959m.g, Ciclev10007994m.g, Ciclev10007996m.g, Ciclev10008098m.g, Ciclev10008121m.g, Ciclev10008136m.g, Ciclev10008167m.g, Ciclev10008265m.g, Ciclev10008313m.g, Ciclev10008343m.g, Ciclev10008348m.g, Ciclev10008351m.g, Ciclev10008353m.g, Ciclev10008357m.g, Ciclev10008369m.g, Ciclev10008384m.g, Ciclev10008396m.g, Ciclev10008397m.g,
Ciclev10008398m.g, Ciclev10008401m.g, Ciclev10008450m.g, Ciclev10008490m.g, Ciclev10008536m.g, Ciclev10008537m.g, Ciclev10008648m.g, Ciclev10008714m.g, Ciclev10008736m.g, Ciclev10008768m.g, Ciclev10008813m.g, Ciclev10008836m.g, Ciclev10008935m.g, Ciclev10009004m.g, Ciclev10009036m.g, Ciclev10009140m.g, Ciclev10009172m.g, Ciclev10009184m.g, Ciclev10009216m.g, Ciclev10009245m.g, Ciclev10009260m.g, Ciclev10009275m.g, Ciclev10009288m.g, Ciclev10009301m.g, Ciclev10009342m.g,
Ciclev10009394m.g, Ciclev10009411m.g, Ciclev10009422m.g, Ciclev10009440m.g, Ciclev10009462m.g, Ciclev10009464m.g, Ciclev10009478m.g, Ciclev10009487m.g, Ciclev10009510m.g, Ciclev10009532m.g, Ciclev10009541m.g, Ciclev10009585m.g, Ciclev10009680m.g, Ciclev10009695m.g, Ciclev10009711m.g, Ciclev10009724m.g, Ciclev10009789m.g, Ciclev10009825m.g, Ciclev10009876m.g, Ciclev10009883m.g, Ciclev10009938m.g, Ciclev10009942m.g, Ciclev10009944m.g, Ciclev10009959m.g, Ciclev10009964m.g,
Ciclev10009975m.g, Ciclev10009984m.g, Ciclev10009995m.g, Ciclev10010054m.g, Ciclev10010057m.g, Ciclev10010067m.g, Ciclev10010146m.g, Ciclev10010155m.g, Ciclev10010178m.g, Ciclev10010283m.g, Ciclev10010300m.g, Ciclev10010336m.g, Ciclev10010341m.g, Ciclev10010352m.g, Ciclev10010358m.g, Ciclev10010434m.g, Ciclev10010445m.g, Ciclev10010459m.g, Ciclev10010461m.g, Ciclev10010503m.g, Ciclev10010519m.g, Ciclev10010531m.g, Ciclev10010559m.g, Ciclev10010628m.g, Ciclev10010637m.g,
Ciclev10010643m.g, Ciclev10010647m.g, Ciclev10010710m.g, Ciclev10010734m.g, Ciclev10010782m.g, Ciclev10010785m.g, Ciclev10010813m.g, Ciclev10010833m.g, Ciclev10010849m.g, Ciclev10010856m.g, Ciclev10010859m.g, Ciclev10010991m.g, Ciclev10010995m.g, Ciclev10011050m.g, Ciclev10011066m.g, Ciclev10011079m.g, Ciclev10011099m.g, Ciclev10011105m.g, Ciclev10011148m.g, Ciclev10011151m.g, Ciclev10011174m.g, Ciclev10011175m.g, Ciclev10011194m.g, Ciclev10011214m.g, Ciclev10011252m.g,
Ciclev10011273m.g, Ciclev10011292m.g, Ciclev10011293m.g, Ciclev10011307m.g, Ciclev10011322m.g, Ciclev10011386m.g, Ciclev10011434m.g, Ciclev10011440m.g, Ciclev10011449m.g, Ciclev10011514m.g, Ciclev10011520m.g, Ciclev10011521m.g, Ciclev10011534m.g, Ciclev10011564m.g, Ciclev10011567m.g, Ciclev10011588m.g, Ciclev10011612m.g, Ciclev10011627m.g, Ciclev10011638m.g, Ciclev10011662m.g, Ciclev10011688m.g, Ciclev10011734m.g, Ciclev10011757m.g, Ciclev10011788m.g, Ciclev10011799m.g,
Ciclev10011841m.g, Ciclev10011893m.g, Ciclev10011910m.g, Ciclev10011951m.g, Ciclev10011957m.g, Ciclev10011960m.g, Ciclev10011964m.g, Ciclev10012021m.g, Ciclev10012036m.g, Ciclev10012046m.g, Ciclev10012063m.g, Ciclev10012095m.g, Ciclev10012128m.g, Ciclev10012143m.g, Ciclev10012177m.g, Ciclev10012185m.g, Ciclev10012291m.g, Ciclev10012295m.g, Ciclev10012300m.g, Ciclev10012332m.g, Ciclev10012426m.g, Ciclev10012450m.g, Ciclev10012463m.g, Ciclev10012467m.g, Ciclev10012496m.g,
Ciclev10012544m.g, Ciclev10012547m.g, Ciclev10012554m.g, Ciclev10012610m.g, Ciclev10012614m.g, Ciclev10012634m.g, Ciclev10012654m.g, Ciclev10012657m.g, Ciclev10012677m.g, Ciclev10012754m.g, Ciclev10012804m.g, Ciclev10012818m.g, Ciclev10012857m.g, Ciclev10012871m.g, Ciclev10012900m.g, Ciclev10012916m.g, Ciclev10012936m.g, Ciclev10012959m.g, Ciclev10012964m.g, Ciclev10013016m.g, Ciclev10013023m.g, Ciclev10013050m.g, Ciclev10013054m.g, Ciclev10013092m.g, Ciclev10013125m.g,
Ciclev10013132m.g, Ciclev10013140m.g, Ciclev10013191m.g, Ciclev10013206m.g, Ciclev10013212m.g, Ciclev10013214m.g, Ciclev10013247m.g, Ciclev10013277m.g, Ciclev10013314m.g, Ciclev10013323m.g, Ciclev10013340m.g, Ciclev10013345m.g, Ciclev10013346m.g, Ciclev10013348m.g, Ciclev10013358m.g, Ciclev10013377m.g, Ciclev10013387m.g, Ciclev10013398m.g, Ciclev10013405m.g, Ciclev10013411m.g, Ciclev10013470m.g, Ciclev10013474m.g, Ciclev10013509m.g, Ciclev10013528m.g, Ciclev10013545m.g,
Ciclev10013568m.g, Ciclev10013575m.g, Ciclev10013589m.g, Ciclev10013604m.g, Ciclev10013606m.g, Ciclev10013624m.g, Ciclev10013627m.g, Ciclev10013634m.g, Ciclev10013657m.g, Ciclev10013669m.g, Ciclev10013697m.g, Ciclev10013740m.g, Ciclev10013758m.g, Ciclev10013778m.g, Ciclev10013783m.g, Ciclev10013785m.g, Ciclev10013800m.g, Ciclev10013808m.g, Ciclev10013820m.g, Ciclev10013844m.g, Ciclev10013846m.g, Ciclev10013849m.g, Ciclev10013859m.g, Ciclev10013862m.g, Ciclev10013867m.g,
Ciclev10013870m.g, Ciclev10013894m.g, Ciclev10013909m.g, Ciclev10013953m.g, Ciclev10013967m.g, Ciclev10014022m.g, Ciclev10014034m.g, Ciclev10014120m.g, Ciclev10014127m.g, Ciclev10014155m.g, Ciclev10014176m.g, Ciclev10014180m.g, Ciclev10014183m.g, Ciclev10014196m.g, Ciclev10014203m.g, Ciclev10014215m.g, Ciclev10014221m.g, Ciclev10014232m.g, Ciclev10014269m.g, Ciclev10014293m.g, Ciclev10014326m.g, Ciclev10014329m.g, Ciclev10014336m.g, Ciclev10014341m.g, Ciclev10014352m.g,
Ciclev10014399m.g, Ciclev10014402m.g, Ciclev10014444m.g, Ciclev10014454m.g, Ciclev10014464m.g, Ciclev10014483m.g, Ciclev10014488m.g, Ciclev10014501m.g, Ciclev10014521m.g, Ciclev10014538m.g, Ciclev10014550m.g, Ciclev10014551m.g, Ciclev10014571m.g, Ciclev10014573m.g, Ciclev10014585m.g, Ciclev10014611m.g, Ciclev10014627m.g, Ciclev10014640m.g, Ciclev10014642m.g, Ciclev10014665m.g, Ciclev10014686m.g, Ciclev10014703m.g, Ciclev10014710m.g, Ciclev10014716m.g, Ciclev10014718m.g,
Ciclev10014722m.g, Ciclev10014755m.g, Ciclev10014760m.g, Ciclev10014771m.g, Ciclev10014777m.g, Ciclev10014854m.g, Ciclev10014887m.g, Ciclev10014888m.g, Ciclev10014939m.g, Ciclev10014944m.g, Ciclev10014967m.g, Ciclev10014986m.g, Ciclev10014994m.g, Ciclev10014997m.g, Ciclev10014999m.g, Ciclev10015005m.g, Ciclev10015093m.g, Ciclev10015096m.g, Ciclev10015109m.g, Ciclev10015115m.g, Ciclev10015139m.g, Ciclev10015203m.g, Ciclev10015233m.g, Ciclev10015268m.g, Ciclev10015292m.g,
Ciclev10015302m.g, Ciclev10015309m.g, Ciclev10015355m.g, Ciclev10015358m.g, Ciclev10015369m.g, Ciclev10015378m.g, Ciclev10015394m.g, Ciclev10015412m.g, Ciclev10015432m.g, Ciclev10015433m.g, Ciclev10015435m.g, Ciclev10015455m.g, Ciclev10015469m.g, Ciclev10015477m.g, Ciclev10015478m.g, Ciclev10015498m.g, Ciclev10015580m.g, Ciclev10015675m.g, Ciclev10015715m.g, Ciclev10015726m.g, Ciclev10015758m.g, Ciclev10015772m.g, Ciclev10015825m.g, Ciclev10015869m.g, Ciclev10015871m.g,
Ciclev10015874m.g, Ciclev10015897m.g, Ciclev10015901m.g, Ciclev10015923m.g, Ciclev10015945m.g, Ciclev10015947m.g, Ciclev10015951m.g, Ciclev10015976m.g, Ciclev10016010m.g, Ciclev10016038m.g, Ciclev10016045m.g, Ciclev10016085m.g, Ciclev10016109m.g, Ciclev10016126m.g, Ciclev10016151m.g, Ciclev10016158m.g, Ciclev10016210m.g, Ciclev10016218m.g, Ciclev10016228m.g, Ciclev10016247m.g, Ciclev10016274m.g, Ciclev10016286m.g, Ciclev10016302m.g, Ciclev10016312m.g, Ciclev10016381m.g,
Ciclev10016413m.g, Ciclev10016428m.g, Ciclev10016463m.g, Ciclev10016477m.g, Ciclev10016498m.g, Ciclev10016511m.g, Ciclev10016590m.g, Ciclev10016595m.g, Ciclev10016645m.g, Ciclev10016745m.g, Ciclev10016765m.g, Ciclev10016768m.g, Ciclev10016846m.g, Ciclev10016906m.g, Ciclev10016919m.g, Ciclev10016941m.g, Ciclev10016966m.g, Ciclev10016988m.g, Ciclev10016999m.g, Ciclev10017030m.g, Ciclev10017043m.g, Ciclev10017076m.g, Ciclev10017082m.g, Ciclev10017091m.g, Ciclev10017126m.g,
Ciclev10017145m.g, Ciclev10017264m.g, Ciclev10017269m.g, Ciclev10017273m.g, Ciclev10017293m.g, Ciclev10017299m.g, Ciclev10017312m.g, Ciclev10017320m.g, Ciclev10017361m.g, Ciclev10017444m.g, Ciclev10017462m.g, Ciclev10017466m.g, Ciclev10017486m.g, Ciclev10017492m.g, Ciclev10017519m.g, Ciclev10017526m.g, Ciclev10017539m.g, Ciclev10017547m.g, Ciclev10017562m.g, Ciclev10017578m.g, Ciclev10017603m.g, Ciclev10017635m.g, Ciclev10017644m.g, Ciclev10017650m.g, Ciclev10017654m.g,
Ciclev10017671m.g, Ciclev10017672m.g, Ciclev10017717m.g, Ciclev10017724m.g, Ciclev10017747m.g, Ciclev10017764m.g, Ciclev10017801m.g, Ciclev10017811m.g, Ciclev10017858m.g, Ciclev10017860m.g, Ciclev10017863m.g, Ciclev10017864m.g, Ciclev10017874m.g, Ciclev10017884m.g, Ciclev10017890m.g, Ciclev10017896m.g, Ciclev10017909m.g, Ciclev10017914m.g, Ciclev10017917m.g, Ciclev10017965m.g, Ciclev10017969m.g, Ciclev10017978m.g, Ciclev10017985m.g, Ciclev10017992m.g, Ciclev10017999m.g,
Ciclev10018016m.g, Ciclev10018036m.g, Ciclev10018048m.g, Ciclev10018076m.g, Ciclev10018107m.g, Ciclev10018108m.g, Ciclev10018115m.g, Ciclev10018137m.g, Ciclev10018171m.g, Ciclev10018180m.g, Ciclev10018182m.g, Ciclev10018185m.g, Ciclev10018198m.g, Ciclev10018204m.g, Ciclev10018210m.g, Ciclev10018228m.g, Ciclev10018236m.g, Ciclev10018264m.g, Ciclev10018267m.g, Ciclev10018289m.g, Ciclev10018300m.g, Ciclev10018301m.g, Ciclev10018304m.g, Ciclev10018321m.g, Ciclev10018325m.g,
Ciclev10018334m.g, Ciclev10018348m.g, Ciclev10018360m.g, Ciclev10018377m.g, Ciclev10018400m.g, Ciclev10018446m.g, Ciclev10018452m.g, Ciclev10018467m.g, Ciclev10018472m.g, Ciclev10018489m.g, Ciclev10018498m.g, Ciclev10018510m.g, Ciclev10018525m.g, Ciclev10018531m.g, Ciclev10018546m.g, Ciclev10018590m.g, Ciclev10018595m.g, Ciclev10018600m.g, Ciclev10018623m.g, Ciclev10018633m.g, Ciclev10018645m.g, Ciclev10018681m.g, Ciclev10018707m.g, Ciclev10018716m.g, Ciclev10018720m.g,
Ciclev10018723m.g, Ciclev10018759m.g, Ciclev10018798m.g, Ciclev10018802m.g, Ciclev10018807m.g, Ciclev10018814m.g, Ciclev10018822m.g, Ciclev10018823m.g, Ciclev10018858m.g, Ciclev10018866m.g, Ciclev10018875m.g, Ciclev10018885m.g, Ciclev10018930m.g, Ciclev10018976m.g, Ciclev10018985m.g, Ciclev10019033m.g, Ciclev10019041m.g, Ciclev10019047m.g, Ciclev10019090m.g, Ciclev10019113m.g, Ciclev10019120m.g, Ciclev10019148m.g, Ciclev10019173m.g, Ciclev10019174m.g, Ciclev10019185m.g,
Ciclev10019186m.g, Ciclev10019205m.g, Ciclev10019225m.g, Ciclev10019244m.g, Ciclev10019257m.g, Ciclev10019374m.g, Ciclev10019376m.g, Ciclev10019400m.g, Ciclev10019438m.g, Ciclev10019470m.g, Ciclev10019581m.g, Ciclev10019610m.g, Ciclev10019641m.g, Ciclev10019734m.g, Ciclev10019771m.g, Ciclev10019784m.g, Ciclev10019788m.g, Ciclev10019806m.g, Ciclev10019845m.g, Ciclev10019858m.g, Ciclev10019859m.g, Ciclev10019915m.g, Ciclev10019917m.g, Ciclev10019919m.g, Ciclev10019927m.g,
Ciclev10019963m.g, Ciclev10019986m.g, Ciclev10020008m.g, Ciclev10020013m.g, Ciclev10020039m.g, Ciclev10020057m.g, Ciclev10020144m.g, Ciclev10020197m.g, Ciclev10020224m.g, Ciclev10020246m.g, Ciclev10020258m.g, Ciclev10020259m.g, Ciclev10020270m.g, Ciclev10020284m.g, Ciclev10020397m.g, Ciclev10020504m.g, Ciclev10020530m.g, Ciclev10020545m.g, Ciclev10020546m.g, Ciclev10020548m.g, Ciclev10020568m.g, Ciclev10020600m.g, Ciclev10020631m.g, Ciclev10020636m.g, Ciclev10020637m.g,
Ciclev10020644m.g, Ciclev10020662m.g, Ciclev10020693m.g, Ciclev10020716m.g, Ciclev10020764m.g, Ciclev10020777m.g, Ciclev10020782m.g, Ciclev10020837m.g, Ciclev10020863m.g, Ciclev10020899m.g, Ciclev10020927m.g, Ciclev10021010m.g, Ciclev10021021m.g, Ciclev10021083m.g, Ciclev10021104m.g, Ciclev10021119m.g, Ciclev10021141m.g, Ciclev10021192m.g, Ciclev10021220m.g, Ciclev10021245m.g, Ciclev10021376m.g, Ciclev10021414m.g, Ciclev10021443m.g, Ciclev10021453m.g, Ciclev10021457m.g,
Ciclev10021475m.g, Ciclev10021522m.g, Ciclev10021575m.g, Ciclev10021586m.g, Ciclev10021624m.g, Ciclev10021681m.g, Ciclev10021702m.g, Ciclev10021713m.g, Ciclev10021721m.g, Ciclev10021762m.g, Ciclev10021778m.g, Ciclev10021787m.g, Ciclev10021795m.g, Ciclev10021834m.g, Ciclev10021861m.g, Ciclev10021880m.g, Ciclev10021909m.g, Ciclev10021927m.g, Ciclev10021941m.g, Ciclev10021975m.g, Ciclev10021994m.g, Ciclev10022082m.g, Ciclev10022128m.g, Ciclev10022136m.g, Ciclev10022138m.g,
Ciclev10022159m.g, Ciclev10022194m.g, Ciclev10022219m.g, Ciclev10022241m.g, Ciclev10022245m.g, Ciclev10022248m.g, Ciclev10022273m.g, Ciclev10022283m.g, Ciclev10022306m.g, Ciclev10022307m.g, Ciclev10022335m.g, Ciclev10022370m.g, Ciclev10022382m.g, Ciclev10022392m.g, Ciclev10022413m.g, Ciclev10022419m.g, Ciclev10022487m.g, Ciclev10022509m.g, Ciclev10022514m.g, Ciclev10022543m.g, Ciclev10022546m.g, Ciclev10022555m.g, Ciclev10022576m.g, Ciclev10022583m.g, Ciclev10022592m.g,
Ciclev10022596m.g, Ciclev10022606m.g, Ciclev10022641m.g, Ciclev10022670m.g, Ciclev10022673m.g, Ciclev10022675m.g, Ciclev10022710m.g, Ciclev10022730m.g, Ciclev10022789m.g, Ciclev10022803m.g, Ciclev10022818m.g, Ciclev10022832m.g, Ciclev10022925m.g, Ciclev10022948m.g, Ciclev10022980m.g, Ciclev10023001m.g, Ciclev10023005m.g, Ciclev10023060m.g, Ciclev10023077m.g, Ciclev10023123m.g, Ciclev10023126m.g, Ciclev10023136m.g, Ciclev10023140m.g, Ciclev10023181m.g, Ciclev10023190m.g,
Ciclev10023286m.g, Ciclev10023295m.g, Ciclev10023301m.g, Ciclev10023327m.g, Ciclev10023340m.g, Ciclev10023343m.g, Ciclev10023360m.g, Ciclev10023367m.g, Ciclev10023388m.g, Ciclev10023391m.g, Ciclev10023413m.g, Ciclev10023420m.g, Ciclev10023422m.g, Ciclev10023436m.g, Ciclev10023459m.g, Ciclev10023463m.g, Ciclev10023484m.g, Ciclev10023499m.g, Ciclev10023516m.g, Ciclev10023528m.g, Ciclev10023541m.g, Ciclev10023544m.g, Ciclev10023555m.g, Ciclev10023556m.g, Ciclev10023559m.g,
Ciclev10023604m.g, Ciclev10023626m.g, Ciclev10023662m.g, Ciclev10023690m.g, Ciclev10023693m.g, Ciclev10023705m.g, Ciclev10023718m.g, Ciclev10023742m.g, Ciclev10023745m.g, Ciclev10023754m.g, Ciclev10023758m.g, Ciclev10023790m.g, Ciclev10023791m.g, Ciclev10023792m.g, Ciclev10023806m.g, Ciclev10023814m.g, Ciclev10023843m.g, Ciclev10023852m.g, Ciclev10023855m.g, Ciclev10023864m.g, Ciclev10023881m.g, Ciclev10023941m.g, Ciclev10023952m.g, Ciclev10023953m.g, Ciclev10023985m.g,
Ciclev10023999m.g, Ciclev10024017m.g, Ciclev10024039m.g, Ciclev10024091m.g, Ciclev10024101m.g, Ciclev10024140m.g, Ciclev10024162m.g, Ciclev10024175m.g, Ciclev10024185m.g, Ciclev10024212m.g, Ciclev10024229m.g, Ciclev10024238m.g, Ciclev10024252m.g, Ciclev10024255m.g, Ciclev10024307m.g, Ciclev10024324m.g, Ciclev10024369m.g, Ciclev10024374m.g, Ciclev10024404m.g, Ciclev10024427m.g, Ciclev10024433m.g, Ciclev10024465m.g, Ciclev10024487m.g, Ciclev10024494m.g, Ciclev10024502m.g,
Ciclev10024533m.g, Ciclev10024538m.g, Ciclev10024543m.g, Ciclev10024551m.g, Ciclev10024556m.g, Ciclev10024567m.g, Ciclev10024578m.g, Ciclev10024587m.g, Ciclev10024594m.g, Ciclev10024606m.g, Ciclev10024646m.g, Ciclev10024664m.g, Ciclev10024690m.g, Ciclev10024708m.g, Ciclev10024739m.g, Ciclev10024778m.g, Ciclev10024796m.g, Ciclev10024816m.g, Ciclev10024840m.g, Ciclev10024889m.g, Ciclev10024951m.g, Ciclev10024968m.g, Ciclev10024982m.g, Ciclev10025081m.g, Ciclev10025093m.g,
Ciclev10025103m.g, Ciclev10025111m.g, Ciclev10025114m.g, Ciclev10025125m.g, Ciclev10025134m.g, Ciclev10025152m.g, Ciclev10025155m.g, Ciclev10025174m.g, Ciclev10025176m.g, Ciclev10025217m.g, Ciclev10025234m.g, Ciclev10025254m.g, Ciclev10025258m.g, Ciclev10025261m.g, Ciclev10025274m.g, Ciclev10025279m.g, Ciclev10025280m.g, Ciclev10025293m.g, Ciclev10025320m.g, Ciclev10025337m.g, Ciclev10025342m.g, Ciclev10025391m.g, Ciclev10025392m.g, Ciclev10025417m.g, Ciclev10025430m.g,
Ciclev10025435m.g, Ciclev10025555m.g, Ciclev10025564m.g, Ciclev10025567m.g, Ciclev10025623m.g, Ciclev10025659m.g, Ciclev10025703m.g, Ciclev10025711m.g, Ciclev10025715m.g, Ciclev10025741m.g, Ciclev10025760m.g, Ciclev10025790m.g, Ciclev10025796m.g, Ciclev10025838m.g, Ciclev10025866m.g, Ciclev10025941m.g, Ciclev10025952m.g, Ciclev10025961m.g, Ciclev10025966m.g, Ciclev10026008m.g, Ciclev10026012m.g, Ciclev10026028m.g, Ciclev10026054m.g, Ciclev10026064m.g, Ciclev10026080m.g,
Ciclev10026145m.g, Ciclev10026193m.g, Ciclev10026199m.g, Ciclev10026216m.g, Ciclev10026222m.g, Ciclev10026231m.g, Ciclev10026240m.g, Ciclev10026264m.g, Ciclev10026292m.g, Ciclev10026376m.g, Ciclev10026391m.g, Ciclev10026392m.g, Ciclev10026412m.g, Ciclev10026413m.g, Ciclev10026450m.g, Ciclev10026452m.g, Ciclev10026473m.g, Ciclev10026493m.g, Ciclev10026498m.g, Ciclev10026534m.g, Ciclev10026590m.g, Ciclev10026622m.g, Ciclev10026672m.g, Ciclev10026732m.g, Ciclev10026742m.g,
Ciclev10026787m.g, Ciclev10026792m.g, Ciclev10026799m.g, Ciclev10026805m.g, Ciclev10026818m.g, Ciclev10026846m.g, Ciclev10026852m.g, Ciclev10026883m.g, Ciclev10026893m.g, Ciclev10026902m.g, Ciclev10026911m.g, Ciclev10026917m.g, Ciclev10026925m.g, Ciclev10026965m.g, Ciclev10026972m.g, Ciclev10026994m.g, Ciclev10027019m.g, Ciclev10027038m.g, Ciclev10027039m.g, Ciclev10027042m.g, Ciclev10027070m.g, Ciclev10027091m.g, Ciclev10027096m.g, Ciclev10027100m.g, Ciclev10027110m.g,
Ciclev10027116m.g, Ciclev10027121m.g, Ciclev10027153m.g, Ciclev10027167m.g, Ciclev10027179m.g, Ciclev10027211m.g, Ciclev10027212m.g, Ciclev10027231m.g, Ciclev10027258m.g, Ciclev10027263m.g, Ciclev10027264m.g, Ciclev10027284m.g, Ciclev10027289m.g, Ciclev10027334m.g, Ciclev10027340m.g, Ciclev10027343m.g, Ciclev10027379m.g, Ciclev10027428m.g, Ciclev10027441m.g, Ciclev10027442m.g, Ciclev10027460m.g, Ciclev10027464m.g, Ciclev10027478m.g, Ciclev10027520m.g, Ciclev10027543m.g,
Ciclev10027550m.g, Ciclev10027552m.g, Ciclev10027557m.g, Ciclev10027574m.g, Ciclev10027581m.g, Ciclev10027620m.g, Ciclev10027624m.g, Ciclev10027671m.g, Ciclev10027673m.g, Ciclev10027727m.g, Ciclev10027734m.g, Ciclev10027737m.g, Ciclev10027748m.g, Ciclev10027764m.g, Ciclev10027769m.g, Ciclev10027816m.g, Ciclev10027822m.g, Ciclev10027823m.g, Ciclev10027840m.g, Ciclev10027892m.g, Ciclev10027912m.g, Ciclev10027913m.g, Ciclev10027997m.g, Ciclev10027998m.g, Ciclev10028008m.g,
Ciclev10028055m.g, Ciclev10028094m.g, Ciclev10028097m.g, Ciclev10028100m.g, Ciclev10028101m.g, Ciclev10028113m.g, Ciclev10028114m.g, Ciclev10028120m.g, Ciclev10028124m.g, Ciclev10028130m.g, Ciclev10028133m.g, Ciclev10028282m.g, Ciclev10028328m.g, Ciclev10028333m.g, Ciclev10028341m.g, Ciclev10028353m.g, Ciclev10028364m.g, Ciclev10028378m.g, Ciclev10028384m.g, Ciclev10028386m.g, Ciclev10028388m.g, Ciclev10028400m.g, Ciclev10028424m.g, Ciclev10028428m.g, Ciclev10028470m.g,
Ciclev10028481m.g, Ciclev10028495m.g, Ciclev10028501m.g, Ciclev10028533m.g, Ciclev10028582m.g, Ciclev10028628m.g, Ciclev10028651m.g, Ciclev10028678m.g, Ciclev10028691m.g, Ciclev10028695m.g, Ciclev10028709m.g, Ciclev10028749m.g, Ciclev10028752m.g, Ciclev10028756m.g, Ciclev10028758m.g, Ciclev10028766m.g, Ciclev10028776m.g, Ciclev10028853m.g, Ciclev10028908m.g, Ciclev10028924m.g, Ciclev10028928m.g, Ciclev10028941m.g, Ciclev10028955m.g, Ciclev10028984m.g, Ciclev10029047m.g,
Ciclev10029080m.g, Ciclev10029088m.g, Ciclev10029135m.g, Ciclev10029158m.g, Ciclev10029167m.g, Ciclev10029203m.g, Ciclev10029214m.g, Ciclev10029227m.g, Ciclev10029241m.g, Ciclev10029256m.g, Ciclev10029263m.g, Ciclev10029272m.g, Ciclev10029284m.g, Ciclev10029296m.g, Ciclev10029299m.g, Ciclev10029300m.g, Ciclev10029362m.g, Ciclev10029365m.g, Ciclev10029377m.g, Ciclev10029379m.g, Ciclev10029391m.g, Ciclev10029403m.g, Ciclev10029411m.g, Ciclev10029437m.g, Ciclev10029494m.g,
Ciclev10029499m.g, Ciclev10029509m.g, Ciclev10029511m.g, Ciclev10029524m.g, Ciclev10029568m.g, Ciclev10029593m.g, Ciclev10029594m.g, Ciclev10029616m.g, Ciclev10029633m.g, Ciclev10029649m.g, Ciclev10029687m.g, Ciclev10029728m.g, Ciclev10029800m.g, Ciclev10029803m.g, Ciclev10029815m.g, Ciclev10029854m.g, Ciclev10029879m.g, Ciclev10029897m.g, Ciclev10029946m.g, Ciclev10030002m.g, Ciclev10030014m.g, Ciclev10030075m.g, Ciclev10030091m.g, Ciclev10030097m.g, Ciclev10030108m.g,
Ciclev10030119m.g, Ciclev10030121m.g, Ciclev10030124m.g, Ciclev10030160m.g, Ciclev10030161m.g, Ciclev10030178m.g, Ciclev10030198m.g, Ciclev10030200m.g, Ciclev10030205m.g, Ciclev10030276m.g, Ciclev10030283m.g, Ciclev10030286m.g, Ciclev10030341m.g, Ciclev10030352m.g, Ciclev10030386m.g, Ciclev10030420m.g, Ciclev10030437m.g, Ciclev10030471m.g, Ciclev10030522m.g, Ciclev10030527m.g, Ciclev10030553m.g, Ciclev10030560m.g, Ciclev10030593m.g, Ciclev10030635m.g, Ciclev10030653m.g,
Ciclev10030655m.g, Ciclev10030667m.g, Ciclev10030683m.g, Ciclev10030726m.g, Ciclev10030728m.g, Ciclev10030744m.g, Ciclev10030748m.g, Ciclev10030755m.g, Ciclev10030820m.g, Ciclev10030821m.g, Ciclev10030842m.g, Ciclev10030937m.g, Ciclev10030941m.g, Ciclev10030944m.g, Ciclev10030945m.g, Ciclev10030948m.g, Ciclev10030973m.g, Ciclev10030981m.g, Ciclev10030982m.g, Ciclev10031016m.g, Ciclev10031076m.g, Ciclev10031092m.g, Ciclev10031140m.g, Ciclev10031191m.g, Ciclev10031197m.g,
Ciclev10031276m.g, Ciclev10031290m.g, Ciclev10031306m.g, Ciclev10031325m.g, Ciclev10031361m.g, Ciclev10031375m.g, Ciclev10031378m.g, Ciclev10031415m.g, Ciclev10031437m.g, Ciclev10031442m.g, Ciclev10031461m.g, Ciclev10031487m.g, Ciclev10031495m.g, Ciclev10031521m.g, Ciclev10031536m.g, Ciclev10031543m.g, Ciclev10031545m.g, Ciclev10031547m.g, Ciclev10031551m.g, Ciclev10031573m.g, Ciclev10031611m.g, Ciclev10031618m.g, Ciclev10031678m.g, Ciclev10031679m.g, Ciclev10031709m.g,
Ciclev10031739m.g, Ciclev10031756m.g, Ciclev10031794m.g, Ciclev10031834m.g, Ciclev10031846m.g, Ciclev10031848m.g, Ciclev10031918m.g, Ciclev10031929m.g, Ciclev10031956m.g, Ciclev10031957m.g, Ciclev10031966m.g, Ciclev10031975m.g, Ciclev10031988m.g, Ciclev10032021m.g, Ciclev10032055m.g, Ciclev10032065m.g, Ciclev10032070m.g, Ciclev10032152m.g, Ciclev10032229m.g, Ciclev10032289m.g, Ciclev10032293m.g, Ciclev10032300m.g, Ciclev10032302m.g, Ciclev10032308m.g, Ciclev10032317m.g,
Ciclev10032355m.g, Ciclev10032404m.g, Ciclev10032423m.g, Ciclev10032441m.g, Ciclev10032474m.g, Ciclev10032478m.g, Ciclev10032483m.g, Ciclev10032510m.g, Ciclev10032524m.g, Ciclev10032531m.g, Ciclev10032537m.g, Ciclev10032567m.g, Ciclev10032630m.g, Ciclev10032633m.g, Ciclev10032636m.g, Ciclev10032680m.g, Ciclev10032749m.g, Ciclev10032828m.g, Ciclev10032851m.g, Ciclev10032867m.g, Ciclev10032912m.g, Ciclev10032969m.g, Ciclev10032973m.g, Ciclev10033018m.g, Ciclev10033031m.g,
Ciclev10033080m.g, Ciclev10033102m.g, Ciclev10033161m.g, Ciclev10033172m.g, Ciclev10033238m.g, Ciclev10033260m.g, Ciclev10033268m.g, Ciclev10033293m.g, Ciclev10033296m.g, Ciclev10033310m.g, Ciclev10033344m.g, Ciclev10033347m.g, Ciclev10033364m.g, Ciclev10033391m.g, Ciclev10033426m.g, Ciclev10033427m.g, Ciclev10033431m.g, Ciclev10033444m.g, Ciclev10033475m.g, Ciclev10033480m.g, Ciclev10033498m.g, Ciclev10033501m.g, Ciclev10033516m.g, Ciclev10033538m.g, Ciclev10033593m.g,
Ciclev10033600m.g, Ciclev10033627m.g, Ciclev10033630m.g, Ciclev10033638m.g, Ciclev10033656m.g, Ciclev10033667m.g, Ciclev10033674m.g, Ciclev10033694m.g, Ciclev10033712m.g, Ciclev10033714m.g, Ciclev10033719m.g, Ciclev10033736m.g, Ciclev10033752m.g, Ciclev10033763m.g, Ciclev10033766m.g, Ciclev10033777m.g, Ciclev10033790m.g, Ciclev10033791m.g, Ciclev10033810m.g, Ciclev10033813m.g, Ciclev10033814m.g, Ciclev10033824m.g, Ciclev10033855m.g, Ciclev10033876m.g, Ciclev10033883m.g,
Ciclev10033889m.g, Ciclev10033896m.g, Ciclev10033910m.g, Ciclev10033930m.g, Ciclev10033953m.g

Regulon: Ciclev10033941m.g targets
